Organism: Davidia involucrata
Source: MapMan bin assignment (PLAZA 5.0)

Component DDR (5):
Dinv34846, Dinv19899, Dinv30237, Dinv07980, Dinv07366

MapMan bin: Chromatin organisation > nucleosome remodeling > ISWI chromatin remodeling complexes > ISWI-CDD complex
Identifier: 12.4.2.4
Parent bin: Chromatin organisation > nucleosome remodeling > ISWI chromatin remodeling complexes
Child terms with annotated genes: Chromatin organisation > nucleosome remodeling > ISWI chromatin remodeling complexes > ISWI-CDD complex > component DDR (5)
